MapMan bin: External stimuli response > salinity > gibberellin-abscisic acid signalling pathways crosstalk
Species: Lonicera japonica
Database: MapMan bin assignment (PLAZA 5.0)
Identifier: 26.6.2
Parent bin: External stimuli response > salinity
Child terms with annotated genes: External stimuli response > salinity > gibberellin-abscisic acid signalling pathways crosstalk > transcription factor (DELLA) (4)

External stimuli response > salinity > gibberellin-abscisic acid signalling pathways crosstalk > transcription factor (DELLA) (4):
Lj3P867T15, Lj4P265T48, Lj6P743T12, Lj7P637T33
